Butanoate metabolism in Desemzia incerta

Class: Lipid metabolism. Proteins placed by automatic annotation (unreviewed entries).

Other members. Genes: SAMN04488506_1675 (A0A1I5XZF9)
